EMBL GEMs Halomonas zincidurans B6: Fatty acid activation
Organism: Halomonas zincidurans B6
3 reactions and 2 genes.
The model file names no subsystems; reactions are grouped by the subsystem or pathway that their identifiers have in BiGG, VMH, KEGG or MetaCyc, so a group may be only a fragment of its pathway.

1. Fatty acid  CoA ligase  hexadecanoate, EC 6.2.1.3
   ATP + CoA + Hexadecanoate (n-C16:0) => AMP + Palmitoyl-CoA (n-C16:0CoA) + Diphosphate  (cytosol)
   Genes: WP_031383792.1 or WP_031384824.1

2. Fatty acid  CoA ligase  hexadecenoate
   ATP + CoA + Hexadecenoate (n-C16:1) => AMP + Hexadecenoyl-CoA (n-C16:1CoA) + Diphosphate  (cytosol)
   Genes: WP_031383792.1 or WP_031384824.1

3. Fatty acid  CoA ligase  octadecenoate
   ATP + CoA + Octadecenoate (n-C18:1) => AMP + Octadecenoyl-CoA (n-C18:1CoA) + Diphosphate  (cytosol)
   Genes: WP_031383792.1 or WP_031384824.1